Toluene degradation - Streptomyces leeuwenhoekii
KEGG pathway sle00623
Organism: Streptomyces leeuwenhoekii (Prokaryotes > Bacteria > Actinomycetota > Streptomyces)
The steps and any description are KEGG's general ones. This genome's genes are matched to them by orthology.
Class: Metabolism > Xenobiotics biodegradation and metabolism

[Reactions]
* Benzaldehyde => Benzoate. Benzaldehyde + NAD+ + H2O <=> Benzoate + NADH + H+ (R01419, EC 1.2.1.28). Catalysed by benzaldehyde dehydrogenase (NAD): sle_66310.
* 3-Hydroxybenzaldehyde => 3-Hydroxybenzoate. 3-Hydroxybenzaldehyde + NAD+ + H2O <=> 3-Hydroxybenzoate + NADH + H+ (R07667, EC 1.2.1.28). Catalysed by benzaldehyde dehydrogenase (NAD): sle_66310.
* 4-Hydroxybenzaldehyde => 4-Hydroxybenzoate. 4-Hydroxybenzaldehyde + NAD+ + H2O <=> 4-Hydroxybenzoate + NADH + H+ (R01293, EC 1.2.1.28). Catalysed by benzaldehyde dehydrogenase (NAD): sle_66310.
* 3-Chloro-2-methyldienelactone => 3-Chloro-2-methylmaleylacetate. 3-Chloro-2-methyldienelactone + H2O <=> 3-Chloro-2-methylmaleylacetate (R09220, EC 3.1.1.45). Catalysed by carboxymethylenebutenolidase: sle_17120, sle_65510.
* 2-Chloro-5-methyl-cis-dienelactone => 2-Chloro-5-methylmaleylacetate. 2-Chloro-5-methyl-cis-dienelactone + H2O <=> 2-Chloro-5-methylmaleylacetate (R09222, EC 3.1.1.45). Catalysed by carboxymethylenebutenolidase: sle_17120, sle_65510.
* 2-Chloro-5-methylmaleylacetate => 5-Methylmaleylacetate. 2-Chloro-5-methylmaleylacetate + NADH + H+ <=> 5-Methylmaleylacetate + NAD+ + Hydrochloric acid (R09223, EC 1.3.1.32). Catalysed by maleylacetate reductase: sle_04020.
* 5-Methylmaleylacetate => 2-Methyl-3-oxoadipate. 5-Methylmaleylacetate + NADH + H+ <=> 2-Methyl-3-oxoadipate + NAD+ (R09224, EC 1.3.1.32). Catalysed by maleylacetate reductase: sle_04020.
